A KEGG organism pathway
Organism: Rhizobium jaguaris (Prokaryotes > Bacteria > Alphaproteobacteria > Rhizobium)
Derived from the reference map by orthology, which does not show that the pathway is active here.

Reaction sequence 1:
1) Betaine => N,N-Dimethylglycine. Betaine + NADH + H+ + Oxygen <=> N,N-Dimethylglycine + NAD+ + Formaldehyde + H2O (R13016, EC 1.14.13.251). Catalysed by glycine betaine monooxygenase A: CCGE525_05330, CCGE525_23510; glycine betaine monooxygenase B: CCGE525_05335, CCGE525_23505.
2) N,N-Dimethylglycine => Sarcosine. N,N-Dimethylglycine + Tetrahydrofolate + Electron-transferring flavoprotein <=> Sarcosine + 5,10-Methylenetetrahydrofolate + Reduced electron-transferring flavoprotein (R01565, EC 1.5.8.4). Catalysed by dimethylglycine dehydrogenase: CCGE525_12245, CCGE525_15975.
3) Sarcosine => Glycine. Sarcosine + H2O + Oxygen <=> Glycine + Formaldehyde + Hydrogen peroxide (R00610, EC 1.5.3.1). Catalysed by sarcosine oxidase: CCGE525_28775; sarcosine oxidase, subunit alpha: CCGE525_17810, CCGE525_35980; sarcosine oxidase, subunit beta: CCGE525_17820, CCGE525_35970; sarcosine oxidase, subunit delta: CCGE525_17815, CCGE525_35975; sarcosine oxidase, subunit gamma: soxG (CCGE525_17805), CCGE525_35985. Alternatively: Sarcosine + Tetrahydrofolate + Oxygen <=> Glycine + 5,10-Methylenetetrahydrofolate + Hydrogen peroxide (R12967, EC 1.5.3.24). Catalysed by sarcosine oxidase, subunit alpha: CCGE525_17810, CCGE525_35980; sarcosine oxidase, subunit beta: CCGE525_17820, CCGE525_35970; sarcosine oxidase, subunit delta: CCGE525_17815, CCGE525_35975; sarcosine oxidase, subunit gamma: soxG, CCGE525_35985.
4) Glycine <=> L-Serine. 5,10-Methylenetetrahydrofolate + Glycine + H2O <=> Tetrahydrofolate + L-Serine (R00945, EC 2.1.2.1). Catalysed by glycine hydroxymethyltransferase: CCGE525_07700.
5) L-Serine => Pyruvate. L-Serine <=> Pyruvate + Ammonia (R00220, EC 4.3.1.17, 4.3.1.19). Catalysed by L-serine dehydratase: CCGE525_10810; threonine dehydratase: CCGE525_06030, ilvA (CCGE525_09120), CCGE525_17365, eutB (CCGE525_32210), CCGE525_35995.

Reaction sequence 2:
1) Ectoine => N(alpha)-Acetyl-L-2,4-diaminobutyrate. Ectoine + H2O <=> N(alpha)-Acetyl-L-2,4-diaminobutyrate (R09800, EC 3.5.4.44). Catalysed by ectoine hydrolase: doeA (CCGE525_32200).
2) N(alpha)-Acetyl-L-2,4-diaminobutyrate => L-2,4-Diaminobutanoate. N(alpha)-Acetyl-L-2,4-diaminobutyrate + H2O <=> L-2,4-Diaminobutanoate + Acetate (R09801, EC 3.5.1.125). Catalysed by N2-acetyl-L-2,4-diaminobutanoate deacetylase: doeB (CCGE525_32195).
3) L-2,4-Diaminobutanoate => L-Aspartate 4-semialdehyde. L-Glutamate + L-Aspartate 4-semialdehyde <=> 2-Oxoglutarate + L-2,4-Diaminobutanoate (R06977, EC 2.6.1.76). Catalysed by diaminobutyrate-2-oxoglutarate transaminase: ectB (CCGE525_35370), ectB (CCGE525_35535); L-2,4-diaminobutyrate transaminase: CCGE525_32165, CCGE525_35585.
4) L-Aspartate 4-semialdehyde => L-Aspartate. L-Aspartate 4-semialdehyde + NAD+ + H2O <=> L-Aspartate + NADH + H+ (R09805, EC 1.2.1.-). Catalysed by aspartate-semialdehyde dehydrogenase: CCGE525_32160.

Reaction sequence 3:
1) 3-Phospho-D-glycerate <=> 3-Phosphonooxypyruvate. 3-Phospho-D-glycerate + NAD+ <=> 3-Phosphonooxypyruvate + NADH + H+ (R01513, EC 1.1.1.95). Catalysed by D-3-phosphoglycerate dehydrogenase / 2-oxoglutarate reductase: CCGE525_16840, CCGE525_31850.
2) 3-Phosphonooxypyruvate <=> O-Phospho-L-serine. O-Phospho-L-serine + 2-Oxoglutarate <=> 3-Phosphonooxypyruvate + L-Glutamate (R04173, EC 2.6.1.52). Catalysed by phosphoserine aminotransferase: CCGE525_16845.
3) O-Phospho-L-serine => L-Serine. O-Phospho-L-serine + H2O <=> L-Serine + Orthophosphate (R00582, EC 3.1.3.3). Catalysed by phosphoserine phosphatase: serB (CCGE525_12530).

Reaction sequence 4:
1) Choline => Betaine aldehyde. Choline + Acceptor <=> Betaine aldehyde + Reduced acceptor (R01025, EC 1.1.99.1). Catalysed by choline dehydrogenase: betA (CCGE525_06070).
2) Betaine aldehyde => Betaine. Betaine aldehyde + NAD+ + H2O <=> Betaine + NADH + 2 H+ (R02565, EC 1.2.1.8). Catalysed by betaine-aldehyde dehydrogenase: CCGE525_06075, CCGE525_36325. Alternatively: Betaine aldehyde + NADP+ + H2O <=> Betaine + NADPH + 2 H+ (R02566, EC 1.2.1.8). Catalysed by betaine-aldehyde dehydrogenase: CCGE525_06075, CCGE525_36325.

Reaction sequence 5:
1) Glycine + Lipoylprotein <=> [Protein]-S8-aminomethyldihydrolipoyllysine + CO2 (R03425, EC 1.4.4.2). Catalysed by glycine cleavage system P protein (glycine dehydrogenase): gcvP (CCGE525_10955).
2) [Protein]-S8-aminomethyldihydrolipoyllysine + Tetrahydrofolate <=> Dihydrolipoylprotein + 5,10-Methylenetetrahydrofolate + Ammonia (R04125, EC 2.1.2.10). Catalysed by glycine cleavage system T protein (aminomethyltransferase): gcvT (CCGE525_10945).
3) Dihydrolipoylprotein => Lipoylprotein. Dihydrolipoylprotein + NAD+ <=> Lipoylprotein + NADH + H+ (R03815, EC 1.8.1.4). Catalysed by dihydrolipoyl dehydrogenase: lpdA (CCGE525_09895), CCGE525_19785.
4) From the substrate of step 2: Glycine + Tetrahydrofolate => Ammonia + 5,10-Methylenetetrahydrofolate. Glycine + Tetrahydrofolate + NAD+ <=> 5,10-Methylenetetrahydrofolate + Ammonia + CO2 + NADH + H+ (R01221, EC 1.4.1.27). Catalysed by glycine cleavage system P protein (glycine dehydrogenase): gcvP; dihydrolipoyl dehydrogenase: lpdA, CCGE525_19785; glycine cleavage system T protein (aminomethyltransferase): gcvT; glycine cleavage system H protein: gcvH (CCGE525_10950).

Reaction sequence 6 (genes listed for only part of it):
1) L-Aspartate => 4-Phospho-L-aspartate. ATP + L-Aspartate <=> ADP + 4-Phospho-L-aspartate (R00480, EC 2.7.2.4). Catalysed by aspartate kinase: CCGE525_19055.
2) 4-Phospho-L-aspartate => L-Aspartate 4-semialdehyde. L-Aspartate 4-semialdehyde + Orthophosphate + NADP+ <=> 4-Phospho-L-aspartate + NADPH + H+ (R02291, EC 1.2.1.11). Catalysed by aspartate-semialdehyde dehydrogenase: CCGE525_22010.
3) L-Aspartate 4-semialdehyde <=> L-Homoserine. L-Homoserine + NAD+ <=> L-Aspartate 4-semialdehyde + NADH + H+ (R01773, EC 1.1.1.3). Catalysed by homoserine dehydrogenase: CCGE525_09525. Alternatively: L-Homoserine + NADP+ <=> L-Aspartate 4-semialdehyde + NADPH + H+ (R01775, EC 1.1.1.3). Catalysed by homoserine dehydrogenase: CCGE525_09525.
4) L-Homoserine => O-Phospho-L-homoserine. ATP + L-Homoserine <=> ADP + O-Phospho-L-homoserine (R01771, EC 2.7.1.39). Catalysed by homoserine kinase type II: CCGE525_05665.
5) O-Phospho-L-homoserine => L-Threonine. Reaction R01466. No gene is listed for this step.

Further reactions:
N(gamma)-Acetyldiaminobutyrate => Ectoine. N(gamma)-Acetyldiaminobutyrate <=> H2O + Ectoine (R06979, EC 4.2.1.108). Catalysed by L-ectoine synthase: CCGE525_34425.
5-Hydroxyectoine <=> (2S,3S)-2-Acetamido-3-hydroxy-4-aminobutyrate. 5-Hydroxyectoine + H2O <=> (2S,3S)-2-Acetamido-3-hydroxy-4-aminobutyrate (R13638, EC 3.5.4.44). Catalysed by ectoine hydrolase: doeA.
(2S,3S)-2-Acetamido-3-hydroxy-4-aminobutyrate => 4-Amino-L-allothreonine. (2S,3S)-2-Acetamido-3-hydroxy-4-aminobutyrate + H2O <=> 4-Amino-L-allothreonine + Acetate (R13639, EC 3.5.1.125). Catalysed by N2-acetyl-L-2,4-diaminobutanoate deacetylase: doeB.
L-Threonine <=> Glycine. L-Threonine <=> Glycine + Acetaldehyde (R00751, EC 4.1.2.48). Catalysed by threonine aldolase: CCGE525_17530, CCGE525_35990.
Sarcosine => Betaine. 2 S-Adenosyl-L-methionine + Sarcosine <=> 2 S-Adenosyl-L-homocysteine + Betaine (R10061, EC 2.1.1.157). Catalysed by sarcosine/dimethylglycine N-methyltransferase: CCGE525_02200.
Glycine <=> L-2-Amino-3-oxobutanoic acid. Acetyl-CoA + Glycine <=> CoA + L-2-Amino-3-oxobutanoic acid (R00371, EC 2.3.1.29). Catalysed by glycine C-acetyltransferase: CCGE525_13570.
Aminoacetone => Methylglyoxal. Aminoacetone + H2O + Oxygen <=> Methylglyoxal + Ammonia + Hydrogen peroxide (R02529, EC 1.4.3.4). Catalysed by monoamine oxidase: CCGE525_24555.
Glycine => 5-Aminolevulinate. Succinyl-CoA + Glycine <=> 5-Aminolevulinate + CoA + CO2 (R00830, EC 2.3.1.37). Catalysed by 5-aminolevulinate synthase: hemA (CCGE525_19525).
Glycine <=> L-Allothreonine. L-Allothreonine <=> Glycine + Acetaldehyde (R06171, EC 4.1.2.48). Catalysed by threonine aldolase: CCGE525_17530, CCGE525_35990.
L-Threonine => 2-Oxobutanoate. L-Threonine <=> 2-Oxobutanoate + Ammonia (R00996, EC 4.3.1.19). Catalysed by threonine dehydratase: CCGE525_06030, ilvA, CCGE525_17365, eutB, CCGE525_35995.
L-Threonine => L-2-Amino-3-oxobutanoic acid. L-Threonine + NAD+ <=> L-2-Amino-3-oxobutanoic acid + NADH + H+ (R01465, EC 1.1.1.103). Catalysed by threonine 3-dehydrogenase: CCGE525_13565.
L-Serine => Phosphatidylserine. CDP-diacylglycerol + L-Serine <=> CMP + Phosphatidylserine (R01800, EC 2.7.8.8). Catalysed by CDP-diacylglycerol---serine O-phosphatidyltransferase: pssA (CCGE525_07160), CCGE525_34450, CCGE525_37115.
L-Serine => L-Tryptophan. L-Serine + Indoleglycerol phosphate <=> L-Tryptophan + D-Glyceraldehyde 3-phosphate + H2O (R02722, EC 4.2.1.20). Catalysed by tryptophan synthase alpha chain: CCGE525_00135; tryptophan synthase beta chain: trpB (CCGE525_00130).
D-Glycerate <=> Hydroxypyruvate. D-Glycerate + NAD+ <=> Hydroxypyruvate + NADH + H+ (R01388, EC 1.1.1.81). Catalysed by glyoxylate/hydroxypyruvate reductase: CCGE525_01390, CCGE525_28105.
D-Glycerate <=> Hydroxypyruvate. D-Glycerate + NADP+ <=> Hydroxypyruvate + NADPH + H+ (R01392, EC 1.1.1.79, 1.1.1.81). Catalysed by glyoxylate/hydroxypyruvate reductase: CCGE525_01390, CCGE525_28105.
D-Glycerate => 2-Phospho-D-glycerate. D-Glycerate + ATP <=> 2-Phospho-D-glycerate + ADP (R08572, EC 2.7.1.165). Catalysed by glycerate 2-kinase: CCGE525_16555, CCGE525_37945.
2-Phospho-D-glycerate <=> 3-Phospho-D-glycerate (R01518, EC 5.4.2.11). Catalysed by 2,3-bisphosphoglycerate-dependent phosphoglycerate mutase: CCGE525_01325.

This pathway is Glycine, serine and threonine metabolism - Rhizobium jaguaris.
KEGG pathway rjg00260
Class: Metabolism > Amino acid metabolism

Serine is derived from 3-phospho-D-glycerate, an intermediate of glycolysis, and glycine is derived from serine. Threonine is an essential amino acid, which animals cannot synthesize. In bacteria and plants, threonine is derived from aspartate.

Modules complete in this genome:
Serine biosynthesis, glycerate-3P => serine (M00020)
Betaine biosynthesis, choline => betaine (M00555)
Glycine cleavage system (M00621)
Betaine degradation, bacteria, betaine => pyruvate (M00975)
Ectoine degradation, ectoine => aspartate (M00919)
